Pathway: Riboflavin metabolism - Staphylococcus saccharolyticus
KEGG pathway ssac00740
Organism: Staphylococcus saccharolyticus (Prokaryotes > Bacteria > Bacilli > Staphylococcus)
Genes are placed on KEGG's reference pathway by orthology. The organism may not use every step.
Class: Metabolism > Metabolism of cofactors and vitamins

[Riboflavin biosynthesis, plants and bacteria, GTP => riboflavin/FMN/FAD (module M00125, complete in this genome)]
(1) GTP => 2,5-Diamino-6-(5-phospho-D-ribosylamino)pyrimidin-4(3H)-one. GTP + 4 H2O <=> Formate + 2,5-Diamino-6-(5-phospho-D-ribosylamino)pyrimidin-4(3H)-one + 2 Orthophosphate (R00425, EC 3.5.4.25). Catalysed by 3,4-dihydroxy 2-butanone 4-phosphate synthase / GTP cyclohydrolase II: ribA (I6I31_10830).
(2) 2,5-Diamino-6-(5-phospho-D-ribosylamino)pyrimidin-4(3H)-one => 5-Amino-6-(5'-phosphoribosylamino)uracil. 2,5-Diamino-6-(5-phospho-D-ribosylamino)pyrimidin-4(3H)-one + H2O <=> 5-Amino-6-(5'-phosphoribosylamino)uracil + Ammonia (R03459, EC 3.5.4.26). Catalysed by diaminohydroxyphosphoribosylaminopyrimidine deaminase / 5-amino-6-(5-phosphoribosylamino)uracil reductase: ribD (I6I31_10840).
(3) 5-Amino-6-(5'-phosphoribosylamino)uracil => 5-Amino-6-(5'-phospho-D-ribitylamino)uracil. 5-Amino-6-(5'-phospho-D-ribitylamino)uracil + NADP+ <=> 5-Amino-6-(5'-phosphoribosylamino)uracil + NADPH + H+ (R03458, EC 1.1.1.193). Catalysed by diaminohydroxyphosphoribosylaminopyrimidine deaminase / 5-amino-6-(5-phosphoribosylamino)uracil reductase: ribD.
(4) 5-Amino-6-(5'-phospho-D-ribitylamino)uracil => 5-Amino-6-(1-D-ribitylamino)uracil. 5-Amino-6-(5'-phospho-D-ribitylamino)uracil + H2O <=> 5-Amino-6-(1-D-ribitylamino)uracil + Orthophosphate (R07280, EC 3.1.3.104). Catalysed by 5-amino-6-(5-phospho-D-ribitylamino)uracil phosphatase: I6I31_07160.
(5) New starting compound: D-Ribulose 5-phosphate => L-3,4-Dihydroxybutan-2-one 4-phosphate. D-Ribulose 5-phosphate <=> L-3,4-Dihydroxybutan-2-one 4-phosphate + Formate (R07281, EC 4.1.99.12). Catalysed by 3,4-dihydroxy 2-butanone 4-phosphate synthase / GTP cyclohydrolase II: ribA.
(6) 5-Amino-6-(1-D-ribitylamino)uracil + L-3,4-Dihydroxybutan-2-one 4-phosphate => 6,7-Dimethyl-8-(D-ribityl)lumazine. 5-Amino-6-(1-D-ribitylamino)uracil + L-3,4-Dihydroxybutan-2-one 4-phosphate <=> 6,7-Dimethyl-8-(D-ribityl)lumazine + 2 H2O + Orthophosphate (R04457, EC 2.5.1.78). Catalysed by 6,7-dimethyl-8-ribityllumazine synthase: I6I31_10825.
(7) 6,7-Dimethyl-8-(D-ribityl)lumazine => Riboflavin. 2 6,7-Dimethyl-8-(D-ribityl)lumazine <=> Riboflavin + 5-Amino-6-(1-D-ribitylamino)uracil (R00066, EC 2.5.1.9). Catalysed by riboflavin synthase: ribE (I6I31_10835).
(8) Riboflavin => FMN. ATP + Riboflavin <=> ADP + FMN (R00549, EC 2.7.1.26). Catalysed by riboflavin kinase / FMN adenylyltransferase: I6I31_08470.
(9) FMN => FAD. ATP + FMN <=> Diphosphate + FAD (R00161, EC 2.7.7.2). Catalysed by riboflavin kinase / FMN adenylyltransferase: I6I31_08470.

[Further reactions]
FMN => Reduced FMN. Reduced FMN + NADP+ <=> FMN + NADPH + H+ (R05706, EC 1.5.1.38). Catalysed by FMN reductase (NADPH): I6I31_04780.
Dimethylallyl diphosphate => Dimethylallyl phosphate. Dimethylallyl diphosphate + H2O <=> Dimethylallyl phosphate + Orthophosphate (R12896, EC 3.6.1.-). Catalysed by ADP-ribose diphosphatase: I6I31_09570.
Prenol => Dimethylallyl phosphate. Prenol + ATP <=> Dimethylallyl phosphate + ADP (R12897, EC 2.7.1.-). Catalysed by hydroxyethylthiazole kinase: thiM (I6I31_00500).

[Modules complete in this genome]
Riboflavin biosynthesis, plants and bacteria, GTP => riboflavin/FMN/FAD (M00125)
